Organism: Carica papaya
Source: MapMan bin assignment (PLAZA 5.0)

Genes assigned to this bin (2):
- Cpa.g.c46803
- Cpa.g.sc5.202

MapMan bin: Cell cycle organisation > organelle division > mitochondrion and peroxisome division > DRP3-recruiting factor (FIS1)
Identifier: 13.6.2.2
Parent bin: Cell cycle organisation > organelle division > mitochondrion and peroxisome division
